# misc > misc2;nucleotide metabolism > degradation;hormone metabolism > abscisic acid > synthesis-degradation > synthesis > abscisic aldehyde oxidase;hormone metabolism > abscisic acid

Organism: Chlamydomonas reinhardtii
Source: MapMan bin assignment (MapMan 3, JGI v5.5)

misc > misc2;nucleotide metabolism > degradation;hormone metabolism > abscisic acid > synthesis-degradation > synthesis > abscisic aldehyde oxidase;hormone metabolism > abscisic acid > synthesis-degradation (1):
- CHLRE_11g467688v5 (uncharacterized protein)

Parent bin: misc > misc2;nucleotide metabolism > degradation;hormone metabolism > abscisic acid > synthesis-degradation > synthesis > abscisic aldehyde oxidase;hormone metabolism
Child terms with annotated genes: misc > misc2;nucleotide metabolism > degradation;hormone metabolism > abscisic acid > synthesis-degradation > synthesis > abscisic aldehyde oxidase;hormone metabolism > abscisic acid > synthesis-degradation (1)
